MapMan bin: Photosynthesis > calvin cycle > sedoheptulose-1,7-bisphosphatase
Species: Selaginella moellendorffii
Database: MapMan bin assignment (PLAZA 5.0)
Identifier: 1.2.8
Parent bin: Photosynthesis > calvin cycle

Genes assigned to this bin (1):
- SMO146G0041
